Organism: Brassica oleracea
Source: MapMan bin assignment (PLAZA 5.0)

Genes assigned to this bin (1):
- BolC4t28207H

MapMan bin: RNA processing > organelle machinery > pre-mRNA splicing > mitochondrial RNA splicing > group-II intron splicing > splicing factor (WTF9)
Identifier: 16.11.4.2.1.7
Parent bin: RNA processing > organelle machinery > pre-mRNA splicing > mitochondrial RNA splicing > group-II intron splicing
